Organism: Chlorocebus sabaeus
Source: Rat Genome Database Pathway Ontology annotations
Evidence codes: ISO sequence orthology

Genes annotated directly: ISO from SMPDB (10):
ABCD1, ABCD2, ACSL1, CPT2, CRAT, CROT, PEX11G, PEX13, PEX14, SLC25A20

Pathway: carnitine-acylcarnitine translocase deficiency
A rare autosomal recessive condition resulting from alteration in long-fatty acid oxidation and due to defects in the SLC25A20 gene.
Identifier: PW:0002506
Parent terms: is a inborn error of lipid metabolism pathway
